# Dclre1b
Organism: Mus musculus (translated from human by orthology)
Identifier: Q8C7W7
Protein name: 5' exonuclease Apollo

Regulation collected from pathway and interaction resources:
- Atm (Serine-protein kinase ATM) acts on Dclre1b [SPIKE; PMID 17525332]
- Hspa1a (Heat shock 70 kDa protein 1A) activates Dclre1b [SPIKE; PMID 19411856]
- Hspa1b (Heat shock 70 kDa protein 1B) activates Dclre1b [SPIKE; PMID 19411856]
- Signalling regulators without a cited paper, each activates Dclre1b: Nek4 [Wang]
- Foxp3 (Forkhead box protein P3) regulates transcription of Dclre1b [HTRIdb; PMID 20554955]
- Binding partners, no direction known: Fancd2 [SPIKE; PMID 18469862]; Mre11 [SPIKE; PMID 18469862]; Spag5 [SPIKE; PMID 19197158]